L-valine degradation in Colletotrichum incanum

Class: Amino-acid degradation. Proteins placed by automatic annotation (unreviewed entries).

Member: 3-hydroxyisobutyrate dehydrogenase (EC 1.1.1.31). Genes: CI238_12263 (A0A161WJX7)
  3-hydroxy-2-methylpropanoate + NAD(+) = 2-methyl-3-oxopropanoate + NADH + H(+) [RHEA:17681]
